Fatty acid metabolism in Rissa tridactyla

Class: Lipid metabolism. Proteins placed by automatic annotation (unreviewed entries).

Member: palmitoyl-CoA hydrolase (EC 3.1.2.2). Genes: Acot11 (RISTRI_R10113, A0A7L3SYX7)
  hexadecanoyl-CoA + H2O = hexadecanoate + CoA + H(+) [RHEA:16645]
  tetradecanoyl-CoA + H2O = tetradecanoate + CoA + H(+) [RHEA:40119]
  dodecanoyl-CoA + H2O = dodecanoate + CoA + H(+) [RHEA:30135]
  butanoyl-CoA + H2O = butanoate + CoA + H(+) [RHEA:40111]
Member: acetyl-CoA hydrolase (EC 3.1.2.1). Genes: Acot12 (RISTRI_R10400, A0A7L3T7V6)
  butanoyl-CoA + H2O = butanoate + CoA + H(+) [RHEA:40111]
  acetyl-CoA + H2O = acetate + CoA + H(+) [RHEA:20289]
  hexanoyl-CoA + H2O = hexanoate + CoA + H(+) [RHEA:40115]
Other members. Genes: Ube2v1 (RISTRI_R14393, A0A7L3SKZ6)
